Photosynthesis > photophosphorylation > photosystem II > assembly > assembly factor (LTO1)
Avicennia marina, MapMan bin assignment (PLAZA 5.0)

Identifier: 1.1.1.3.18
Parent bin: Photosynthesis > photophosphorylation > photosystem II > assembly

Genes assigned to this bin (2):
- MSTRG.15589
- MSTRG.2738
